Organism: Algoriphagus formosus. Proteins placed by automatic annotation (unreviewed entries).

Sub-pathway: N(2)-acetyl-L-ornithine from L-glutamate
Step 2 of 4: acetylglutamate kinase (EC 2.7.2.8). Genes: argB (E1898_15280, A0A4R5UUB9)
  N-acetyl-L-glutamate + ATP = N-acetyl-L-glutamyl 5-phosphate + ADP [RHEA:14629]
Step 3 of 4: N-acetyl-gamma-glutamyl-phosphate reductase (EC 1.2.1.38). Genes: argC (E1898_15265, A0A4R5UUL2)
  N-acetyl-L-glutamate 5-semialdehyde + phosphate + NADP(+) = N-acetyl-L-glutamyl 5-phosphate + NADPH + H(+) [RHEA:21588]

Sub-pathway: carbamoyl phosphate from bicarbonate
Step 1 of 1: carbamoyl-phosphate synthase (glutamine-hydrolyzing) (EC 6.3.5.5). Genes: carA (E1898_09125, A0A4R5UZ84)
  hydrogencarbonate + L-glutamine + 2 ATP + H2O = carbamoyl phosphate + L-glutamate + 2 ADP + phosphate + 2 H(+) [RHEA:18633]
  L-glutamine + H2O = L-glutamate + NH4(+) [RHEA:15889]

Sub-pathway: L-arginine from L-ornithine and carbamoyl phosphate
Step 3 of 3: argininosuccinate lyase (EC 4.3.2.1). Genes: argH (E1898_15290, A0A4R5UUT1)
  2-(N(omega)-L-arginino)succinate = fumarate + L-arginine [RHEA:24020]

Not placed at a step:
Member: N-succinylornithine carbamoyltransferase (EC 2.1.3.11). Genes: argF' (E1898_15275, A0A4R5UUD8)
  N(2)-succinyl-L-ornithine + carbamoyl phosphate = N(2)-succinyl-L-citrulline + phosphate + H(+) [RHEA:25884]
Other members. Genes: E1898_15260 (A0A4R5UUB7)

Pathway: L-arginine biosynthesis (amino-acid biosynthesis) in Algoriphagus formosus.
